KPNB1
Organism: Homo sapiens

Predicted complexes listed under this subunit:
KPNA3, KPNA2, KPNB1 [hu.MAP3]
KPNB1, HNRNPUL2, NUSAP1 [hu.MAP2]
KPNB1, ECPAS, ARMC6, NUSAP1 [hu.MAP2]
NUP62, KPNA1, KPNB1, NUP54 [CFinder, Compleat]
IPO7, KPNA2, KPNB1, HNRNPUL2, NUSAP1 [hu.MAP2]
KPNA5, KPNA6, KPNA1, KPNB1, IPO9 [Havugimana2012]
KPNA3, KPNA4, KPNA2, KPNB1, KIFC1, NUP50 [hu.MAP3]